Organism: Lotus japonicus
Source: PlantRegMap
Method: promoter scan with the factor's binding motif, no further support

Genes with the motif in their promoter (802):
Lj4g3v0445330, Lj0g3v0220849, Lj0g3v0099089, Lj3g3v2315270, Lj3g3v1527820, Lj4g3v2820040, Lj4g3v0133570, Lj0g3v0142319, Lj0g3v0103999, Lj5g3v0921120, Lj0g3v0181029, Lj0g3v0045859, Lj0g3v0089599, Lj0g3v0078309, Lj5g3v1699430, Lj0g3v0114459, Lj1g3v1362100, Lj1g3v1943860, Lj2g3v2672910, Lj2g3v0371720, Lj0g3v0054959, Lj6g3v0920100, Lj2g3v1802040, Lj2g3v0743210, Lj0g3v0229869,
Lj1g3v3268820, Lj6g3v0815800, Lj3g3v2888480, Lj3g3v2888470, Lj0g3v0125809, Lj6g3v1162940, Lj5g3v2244660, Lj1g3v1317000, Lj3g3v1955600, Lj2g3v2958550, Lj2g3v3250000, Lj0g3v0109269, Lj0g3v0179839, Lj3g3v2667550, Lj1g3v1768990, Lj3g3v2576250, Lj0g3v0242499, Lj0g3v0094769, Lj4g3v1736210, Lj4g3v2263990, Lj1g3v4913230, Lj4g3v3115120, Lj0g3v0129869, Lj0g3v0197469, Lj3g3v3500080,
Lj3g3v3188370, Lj0g3v0056739, Lj4g3v0119720, Lj6g3v2078010, Lj1g3v1785450, Lj0g3v0105649, Lj4g3v0620070, Lj1g3v2063240, Lj0g3v0283729, Lj6g3v1382420, Lj4g3v0975580, Lj3g3v1148090, Lj3g3v2575620, Lj3g3v0290580, Lj4g3v0119650, Lj6g3v0815760, Lj6g3v1414790, Lj0g3v0166399, Lj2g3v0358520, Lj2g3v0914760, Lj0g3v0282439, Lj0g3v0003529, Lj1g3v4998360, Lj0g3v0044409, Lj5g3v1692590,
Lj0g3v0000109, Lj2g3v0621200, Lj4g3v0343370, Lj6g3v1078330, Lj0g3v0012509, Lj3g3v3085730, Lj2g3v1201240, Lj0g3v0091119, Lj3g3v1670370, Lj1g3v3975110, Lj1g3v4830100.3, Lj2g3v1695260, Lj4g3v2871860, Lj1g3v0426780, Lj0g3v0240969, Lj5g3v1853080, Lj0g3v0075939, Lj6g3v1092230, Lj0g3v0111269, Lj1g3v2623730, Lj1g3v0913250, Lj6g3v0214740, Lj5g3v0471450, Lj2g3v1168910, Lj0g3v0169579,
Lj2g3v1277940, Lj3g3v0938160, Lj0g3v0273789, Lj1g3v4447070, Lj1g3v0270230, Lj2g3v2902470, Lj6g3v1709510, Lj0g3v0176469, Lj2g3v1370290, Lj2g3v0740620, Lj5g3v1949830, Lj1g3v4752980, Lj4g3v3015120, Lj0g3v0200249, Lj1g3v0874200, Lj0g3v0116749, Lj3g3v0681790, Lj1g3v4419790, Lj1g3v3329130, Lj1g3v1596900, Lj1g3v4516150, Lj3g3v2809660, Lj2g3v2904600, Lj4g3v2225710, Lj1g3v4830510,
Lj3g3v1527810, Lj1g3v4830120, Lj1g3v1853300, Lj0g3v0247069, Lj1g3v1182190, Lj3g3v0730090, Lj0g3v0279649, Lj5g3v0575460, Lj5g3v2297980, Lj2g3v0319390, Lj0g3v0215549, Lj6g3v1916030, Lj1g3v2926300, Lj0g3v0186929, Lj1g3v0410070, Lj5g3v0681020, Lj5g3v1864560, Lj4g3v2120350, Lj6g3v0815890, Lj1g3v1858470, Lj4g3v2883350, Lj0g3v0191819, Lj1g3v4419720, Lj0g3v0071169, Lj5g3v0614820,
Lj4g3v1330230, Lj4g3v0485880, Lj1g3v1798840, Lj1g3v0786200, Lj0g3v0200589, Lj0g3v0023279, Lj0g3v0285399, Lj1g3v0639740, Lj2g3v1646580, Lj0g3v0104559, Lj5g3v1357110, Lj3g3v2901820, Lj4g3v2754040, Lj2g3v1068490, Lj0g3v0160709, Lj0g3v0079899, Lj6g3v2193660, Lj3g3v3465520, Lj1g3v2471270, Lj1g3v2941780, Lj3g3v1981200, Lj2g3v0636680, Lj0g3v0114269, Lj5g3v0681010, Lj4g3v1972070,
Lj2g3v1197780, Lj1g3v4419800, Lj0g3v0202929, Lj5g3v2179610, Lj0g3v0104759, Lj1g3v0052130, Lj1g3v1300600, Lj3g3v2548160, Lj3g3v2886940, Lj2g3v1069340, Lj1g3v2809330, Lj0g3v0032569, Lj4g3v2618650, Lj3g3v0966750, Lj0g3v0268469, Lj5g3v0308480, Lj0g3v0147169, Lj1g3v5060630, Lj1g3v2659340, Lj2g3v3084000, Lj0g3v0202709, Lj1g3v4317680, Lj0g3v0147969, Lj1g3v4159150, Lj0g3v0039989,
Lj2g3v0105020, Lj3g3v3336160, Lj0g3v0095039, Lj0g3v0197399, Lj0g3v0081599, Lj5g3v0670020, Lj0g3v0083789, Lj4g3v2628870, Lj6g3v0820170, Lj0g3v0144419, Lj0g3v0082319, Lj6g3v1827400, Lj0g3v0069929, Lj6g3v1077840, Lj0g3v0262759, Lj4g3v2251390, Lj0g3v0154149, Lj6g3v1216250, Lj1g3v0764430, Lj5g3v1697110, Lj3g3v0323290, Lj0g3v0226419, Lj0g3v0054639, Lj0g3v0080019, Lj0g3v0128819,
Lj4g3v2603750, Lj4g3v2951300, Lj1g3v1169730, Lj6g3v0820240, Lj5g3v2112040, Lj1g3v5034500, Lj4g3v2191480, Lj1g3v2095520, Lj6g3v2116800, Lj0g3v0201269, Lj0g3v0265629, Lj0g3v0213079, Lj3g3v3142950, Lj4g3v3093850, Lj4g3v0644040, Lj4g3v0572930, Lj1g3v4765200, Lj6g3v2273280, Lj4g3v0654550, Lj0g3v0024439, Lj0g3v0166149, Lj2g3v2558990, Lj4g3v1329890, Lj0g3v0130389, Lj4g3v2369400,
Lj4g3v3110650, Lj0g3v0002849, Lj4g3v2376140, Lj1g3v0318240, Lj3g3v3528590, Lj3g3v2317930, Lj6g3v1018470, Lj3g3v2247220, Lj0g3v0080909, Lj0g3v0215559, Lj1g3v5000590, Lj2g3v0824700, Lj0g3v0017269, Lj0g3v0215059, Lj1g3v1147550, Lj3g3v2532270, Lj6g3v1382430, Lj3g3v1605080, Lj3g3v1440310, Lj0g3v0280399, Lj6g3v2285280, Lj5g3v1015120, Lj0g3v0045599, Lj4g3v2704630, Lj2g3v3221820,
Lj0g3v0021529, Lj1g3v4093280, Lj5g3v1601870, Lj0g3v0281149, Lj2g3v1203420, Lj0g3v0145499, Lj3g3v0324610, Lj3g3v2693390, Lj4g3v1062200, Lj5g3v2256160, Lj0g3v0244549, Lj2g3v2220810, Lj0g3v0125399, Lj3g3v3376200, Lj1g3v4764000, Lj0g3v0257129, Lj0g3v0209979, Lj4g3v2179320, Lj1g3v2581180, Lj6g3v2083610, Lj0g3v0288339, Lj6g3v1355440, Lj6g3v1422190, Lj3g3v1403880, Lj3g3v2613470,
Lj4g3v0216600, Lj5g3v2013850, Lj6g3v0925670, Lj0g3v0130399, Lj4g3v1411030, Lj0g3v0170639, Lj0g3v0103469, Lj3g3v2982860, Lj2g3v2902480, Lj4g3v2871690, Lj1g3v4715170, Lj3g3v1312760, Lj1g3v4483580, Lj1g3v0318820, Lj4g3v3109640, Lj1g3v1386590, Lj3g3v0304800, Lj0g3v0095709, Lj3g3v3541660, Lj0g3v0157439, Lj2g3v2958540, Lj5g3v1697120, Lj0g3v0040439, Lj1g3v4717390, Lj0g3v0046949,
Lj3g3v1981230, Lj6g3v2274580, Lj0g3v0079429, Lj2g3v0636970, Lj6g3v1604050, Lj0g3v0080149, Lj0g3v0041589, Lj2g3v0371730, Lj0g3v0063219, Lj5g3v0670860, Lj4g3v1894860, Lj0g3v0002529, Lj6g3v1052470, Lj6g3v1187410, Lj0g3v0200119, Lj0g3v0131699, Lj1g3v4317670, Lj4g3v2716950, Lj0g3v0143769, Lj3g3v3617830, Lj0g3v0212509, Lj4g3v0299450, Lj0g3v0105139, Lj1g3v2580750, Lj1g3v2923170,
Lj4g3v0643650, Lj1g3v0901970, Lj5g3v1999260, Lj0g3v0286699, Lj0g3v0121279, Lj1g3v3329710, Lj0g3v0016289, Lj2g3v3059770, Lj5g3v0615740, Lj3g3v1527580, Lj4g3v1972060, Lj5g3v2045490, Lj1g3v1091540, Lj5g3v1015040, Lj4g3v0340730, Lj2g3v1695360, Lj3g3v0323170, Lj1g3v3918090, Lj3g3v2737530, Lj1g3v1399250, Lj3g3v2576640, Lj1g3v0984510, Lj3g3v3500240, Lj0g3v0072629, Lj0g3v0152269,
Lj3g3v1015460, Lj0g3v0149759, Lj3g3v2576220, Lj5g3v0308380, Lj2g3v1034370, Lj5g3v1494620, Lj0g3v0235119, Lj0g3v0278509, Lj4g3v0510080, Lj3g3v3569310, Lj1g3v2482400, Lj0g3v0152089, Lj2g3v1203500, Lj3g3v3189650, Lj5g3v2029780, Lj1g3v0465600, Lj0g3v0186629, Lj2g3v2599890, Lj3g3v1790270, Lj3g3v0965720, Lj0g3v0114719, Lj3g3v2746140, Lj0g3v0251389, Lj2g3v0621430, Lj0g3v0126889,
Lj2g3v0227040, Lj2g3v2171870, Lj0g3v0259639, Lj0g3v0111479, Lj2g3v2971720, Lj0g3v0024609, Lj0g3v0008879, Lj0g3v0194639, Lj6g3v1629460, Lj0g3v0086789, Lj3g3v0828280, Lj4g3v1600380, Lj0g3v0171469, Lj6g3v1966580, Lj6g3v0779850, Lj5g3v1999000, Lj3g3v0512970, Lj2g3v3109810, Lj6g3v0028760, Lj2g3v1199990, Lj3g3v0614720, Lj3g3v2576080.3, Lj4g3v1329150, Lj0g3v0271199, Lj1g3v1809900,
Lj3g3v2039970, Lj4g3v0244070, Lj0g3v0265619, Lj4g3v2227830, Lj5g3v2297770, Lj2g3v1838160, Lj0g3v0062329, Lj4g3v0818970, Lj5g3v0084010, Lj0g3v0166249, Lj4g3v3019450, Lj1g3v2095860, Lj5g3v0975770, Lj4g3v3020540, Lj0g3v0044369, Lj1g3v1768970, Lj1g3v1650160, Lj1g3v3717090, Lj0g3v0164509, Lj0g3v0239449, Lj0g3v0058779, Lj0g3v0119359, Lj0g3v0069399, Lj3g3v0718680, Lj0g3v0263399,
Lj3g3v0718540, Lj0g3v0211729, Lj6g3v0815790, Lj0g3v0218619, Lj0g3v0264459, Lj0g3v0254379, Lj2g3v3149370, Lj0g3v0251379, Lj6g3v0436140, Lj2g3v3088300, Lj3g3v0602630, Lj0g3v0267059, Lj2g3v1695370, Lj5g3v0035520, Lj0g3v0257159, Lj0g3v0250349, Lj4g3v3099250, Lj1g3v2471280, Lj5g3v1853450, Lj1g3v0546880, Lj0g3v0071039, Lj0g3v0231299, Lj0g3v0121819, Lj0g3v0193289, Lj0g3v0235519,
Lj0g3v0175579, Lj6g3v1946390, Lj0g3v0260479, Lj2g3v3260120, Lj1g3v3833900, Lj1g3v2326690, Lj4g3v2214910, Lj1g3v2162800, Lj5g3v0196870, Lj2g3v3109800, Lj0g3v0169039, Lj1g3v1355780, Lj1g3v4680330, Lj3g3v0669020, Lj6g3v0315170, Lj6g3v2193670, Lj0g3v0199119, Lj1g3v4093290, Lj6g3v1887720, Lj0g3v0172629, Lj2g3v1828590, Lj0g3v0126569, Lj6g3v1078670, Lj1g3v4549080, Lj5g3v1998920,
Lj5g3v0855700, Lj1g3v0465590, Lj1g3v0112680, Lj6g3v0062060, Lj5g3v0627080, Lj0g3v0083799, Lj0g3v0077029, Lj3g3v2037550, Lj3g3v0012340, Lj3g3v3067960, Lj0g3v0179149, Lj2g3v0571700, Lj0g3v0041579, Lj2g3v0105030, Lj1g3v3903050, Lj2g3v1365970, Lj2g3v2314910, Lj1g3v3646600, Lj2g3v2855940, Lj0g3v0127389, Lj0g3v0097889, Lj1g3v0841560, Lj0g3v0262379, Lj3g3v1204570, Lj4g3v2369410,
Lj4g3v3017340, Lj0g3v0132789, Lj1g3v1303770, Lj1g3v3643290, Lj3g3v3236630, Lj2g3v2904990, Lj0g3v0274909, Lj6g3v1078650, Lj4g3v3014470, Lj3g3v0755230, Lj0g3v0022079, Lj1g3v3116540, Lj0g3v0264439, Lj0g3v0086799, Lj0g3v0126739, Lj4g3v1440950, Lj3g3v2809700, Lj6g3v1709530, Lj0g3v0115269, Lj1g3v2443930, Lj0g3v0022649, Lj0g3v0111779, Lj3g3v2341050, Lj4g3v1073760, Lj1g3v4763580,
Lj0g3v0115279, Lj0g3v0166229, Lj2g3v0632270, Lj1g3v2185280, Lj4g3v0998890, Lj5g3v1003430, Lj1g3v5034760, Lj4g3v1073460, Lj0g3v0243669, Lj0g3v0237589, Lj5g3v0616320, Lj0g3v0144429, Lj5g3v0841050, Lj6g3v0524040, Lj6g3v0144950, Lj0g3v0128909, Lj2g3v1090790, Lj2g3v2902460, Lj2g3v3246890, Lj3g3v3689880, Lj6g3v1786780, Lj0g3v0276159, Lj1g3v2533760, Lj3g3v1789220, Lj0g3v0265799,
Lj0g3v0229279, Lj1g3v1560080, Lj0g3v0250369, Lj3g3v0579140, Lj0g3v0163199, Lj6g3v1018390, Lj1g3v1181880, Lj0g3v0057269, Lj3g3v0323390, Lj6g3v0339500, Lj1g3v0913310, Lj2g3v3413340, Lj3g3v0937980, Lj5g3v1190120, Lj2g3v0635730, Lj0g3v0058919, Lj6g3v1929390, Lj3g3v0826080, Lj2g3v1014490, Lj1g3v4764490, Lj4g3v2826820, Lj5g3v0631360, Lj2g3v1828490, Lj1g3v4551290.2, Lj3g3v1652370,
Lj2g3v1069010, Lj6g3v0925680, Lj1g3v4579140, Lj1g3v1182180, Lj5g3v2045500, Lj0g3v0072619, Lj0g3v0262249, Lj3g3v2576470, Lj3g3v1981240, Lj4g3v2446230, Lj0g3v0122809, Lj3g3v3752330, Lj3g3v2723670, Lj2g3v1014500, Lj3g3v2985060, Lj1g3v1380820, Lj3g3v0807700, Lj0g3v0095389, Lj2g3v1984900, Lj0g3v0057399, Lj0g3v0147979, Lj6g3v1874680, Lj1g3v0415150, Lj6g3v2273270, Lj6g3v1018440,
Lj3g3v2921070, Lj0g3v0044419, Lj2g3v0741920, Lj2g3v2414650, Lj2g3v0893290, Lj0g3v0200939, Lj0g3v0129059, Lj3g3v2064840, Lj0g3v0064799, Lj3g3v2317990, Lj6g3v1417030, Lj2g3v2662860, Lj5g3v0615780, Lj1g3v0270310, Lj0g3v0024119, Lj2g3v1197790, Lj0g3v0105629, Lj1g3v1358990.2, Lj5g3v0296190, Lj5g3v1955090, Lj2g3v3339070, Lj5g3v0308400, Lj4g3v0620570, Lj2g3v1891020, Lj4g3v2375050,
Lj4g3v0026500, Lj0g3v0228519, Lj0g3v0188419, Lj0g3v0064959, Lj3g3v0016510, Lj0g3v0146729, Lj2g3v0914350, Lj2g3v1437280, Lj4g3v2578150, Lj2g3v2411340, Lj6g3v0214790, Lj0g3v0068359, Lj4g3v2402180, Lj0g3v0219939, Lj0g3v0260499, Lj2g3v2843450, Lj3g3v2693400, Lj2g3v1828560, Lj0g3v0090509, Lj0g3v0111259, Lj0g3v0115939, Lj0g3v0096209, Lj1g3v3948120, Lj1g3v1600150, Lj2g3v2088260,
Lj5g3v0736800, Lj4g3v2407460, Lj0g3v0269379, Lj1g3v4590900, Lj0g3v0110819, Lj1g3v4448150, Lj0g3v0211819, Lj2g3v0499040, Lj2g3v2448230, Lj1g3v3356570, Lj4g3v2369390, Lj4g3v1983360, Lj1g3v5060540, Lj0g3v0147989, Lj2g3v1984020, Lj1g3v0270300, Lj3g3v3500160, Lj0g3v0044389, Lj5g3v0134270, Lj6g3v2218160, Lj4g3v2578160, Lj5g3v1915200, Lj3g3v3376380, Lj1g3v2608010, Lj3g3v2314130,
Lj5g3v0370010, Lj4g3v0119710, Lj3g3v1064890, Lj1g3v4830100, Lj6g3v1422180, Lj0g3v0172299, Lj0g3v0059759, Lj0g3v0115739, Lj1g3v5034780, Lj0g3v0141299, Lj2g3v0473850, Lj1g3v0330920, Lj3g3v0838320, Lj1g3v4753150, Lj1g3v2713900, Lj0g3v0200629, Lj5g3v1000950, Lj1g3v3463940, Lj4g3v2730370, Lj1g3v4765160, Lj0g3v0128919, Lj3g3v1101640, Lj0g3v0263029, Lj0g3v0166239, Lj0g3v0207929,
Lj2g3v1496140, Lj4g3v2754400, Lj0g3v0209489, Lj1g3v2172840, Lj0g3v0282509, Lj5g3v0471510, Lj0g3v0273979, Lj0g3v0256589, Lj3g3v3337380, Lj0g3v0179319, Lj0g3v0062989, Lj6g3v2055740, Lj2g3v1828460, Lj2g3v3125360, Lj4g3v0258610, Lj1g3v4590910, Lj1g3v2626200, Lj0g3v0076739, Lj3g3v0602620, Lj0g3v0076429, Lj2g3v1984890, Lj3g3v0821030, Lj6g3v2287340, Lj0g3v0213649, Lj0g3v0099099,
Lj5g3v0615670, Lj2g3v2843110, Lj0g3v0196829, Lj0g3v0059659, Lj1g3v1147540, Lj0g3v0092539, Lj1g3v0426770, Lj4g3v2191460, Lj1g3v1767770, Lj6g3v1092220, Lj1g3v1585710, Lj0g3v0153819, Lj4g3v2214850, Lj0g3v0254329, Lj1g3v2626210, Lj4g3v2871720, Lj2g3v0345110, Lj2g3v1068980, Lj1g3v1930150, Lj1g3v3689910, Lj3g3v3639380, Lj3g3v0615870, Lj5g3v0627020, Lj1g3v4804080, Lj3g3v3085760,
Lj2g3v0462660, Lj1g3v3193550, Lj1g3v4448160, Lj2g3v2899890, Lj4g3v3002540, Lj3g3v2576080, Lj2g3v2904920, Lj0g3v0186149, Lj0g3v0081999, Lj3g3v2577170, Lj0g3v0234509, Lj3g3v0428610, Lj3g3v1016590, Lj4g3v2270870, Lj5g3v0616090, Lj0g3v0185269, Lj0g3v0064539, Lj3g3v1075140, Lj5g3v2300360, Lj0g3v0068959, Lj5g3v1003900, Lj3g3v3627840, Lj0g3v0018769, Lj1g3v4287630, Lj5g3v0296220,
Lj4g3v2703620, Lj6g3v1392490

Regulon: Lj2g3v1327450 targets
